Lipoprotein biosynthesis (signal peptide cleavage) in Legionella oakridgensis ATCC 33761 = DSM 21215

Class: Protein modification. Proteins placed by automatic annotation (unreviewed entries).

Other members. Genes: lspA (Loa_01169, W0BE83)
